# Hematopoietic cell lineage - Trichechus manatus latirostris (Florida manatee)
KEGG pathway tmu04640
Organism: Trichechus manatus latirostris (Florida manatee) (Eukaryotes > Animals > Mammals > other Eutheria)
Derived from the reference map by orthology, which does not show that the pathway is active here.
Class: Organismal Systems > Immune system

[Genes]
DNTT (101349757): DNA nucleotidylexotransferase [K00977; EC 2.7.7.31]
CD38 (101346368): ADP-ribosyl cyclase/cyclic ADP-ribose hydrolase 1 [K01242; EC 3.2.2.6, 2.4.99.20]
MME (101359371): neprilysin [K01389; EC 3.4.24.11]
TNF (101342656): tumor necrosis factor [K03156]
CD55 (101358829): complement decay-accelerating factor isoform X1 [K04006]
CR2 (101358574): complement receptor type 2 [K04011]
IL1A (101359155): interleukin-1 alpha isoform X1 [K04383]
IL1R1 (101358013): interleukin 1 receptor type I [K04386]
IL1R2 (101344340): interleukin 1 receptor type II [K04387]
101344479: LOW QUALITY PROTEIN: monocyte differentiation antigen CD14 [K04391]
101344727: monocyte differentiation antigen CD14 [K04391]
IL1B (101359415): interleukin-1 beta [K04519]
IL3RA (101359308): interleukin-3 receptor subunit alpha isoform X1 [K04737]
IL6R (101356003): interleukin-6 receptor subunit alpha isoform X1 [K05055]
IL11RA (101357357): interleukin 11 receptor alpha [K05056]
CSF3R (101343066): granulocyte colony-stimulating factor receptor isoform X1 [K05061]
IL5RA (101341114): interleukin 5 receptor alpha [K05067]
IL2RA (101342095): interleukin-2 receptor subunit alpha [K05068]
IL4R (101351007): interleukin-4 receptor subunit alpha [K05071]
IL7R (101351100): interleukin-7 receptor subunit alpha isoform X2 [K05072]
101359535: interleukin 9 receptor [K05073]
EPOR (101349119): erythropoietin receptor [K05079]
CSF1R (101360266): macrophage colony-stimulating factor 1 receptor [K05090; EC 2.7.10.1]
KIT (101357486): mast/stem cell growth factor receptor Kit [K05091; EC 2.7.10.1]
FLT3 (101352048): receptor-type tyrosine-protein kinase FLT3 isoform X2 [K05092; EC 2.7.10.1]
IL6 (101351590): interleukin-6 [K05405]
IL11 (101357982): interleukin-11 isoform X2 [K05417]
CSF3 (101359464): granulocyte colony-stimulating factor [K05423]
CSF2 (101357995): granulocyte-macrophage colony-stimulating factor [K05427]
IL5 (101341771): interleukin-5 isoform X2 [K05428]
IL4 (101341010): interleukin-4 [K05430]
IL7 (101345060): interleukin-7 isoform X1 [K05431]
EPO (101346088): erythropoietin isoform X1 [K05437]
CSF1 (101357438): macrophage colony-stimulating factor 1 isoform X3 [K05453]
FLT3LG (101352641): fms-related tyrosine kinase 3 ligand isoform X2 [K05454]
KITLG (101350740): kit ligand [K05461]
CD44 (101341702): CD44 antigen [K06256]
CD36 (101343794): platelet glycoprotein 4 [K06259]
GP5 (101361762): platelet glycoprotein V [K06260]
GP1BA (101345197): platelet glycoprotein Ib alpha chain [K06261]
GP1BB (101350020): platelet glycoprotein Ib beta chain [K06262]
GP9 (101351376): platelet glycoprotein IX [K06263]
101356948: T-cell surface glycoprotein CD1b isoform X1 [K06448]
101357446: LOW QUALITY PROTEIN: T-cell surface glycoprotein CD1b-like [K06448]
CD2 (101361022): T-cell surface antigen CD2 isoform X2 [K06449]
101353008: T-cell surface glycoprotein CD3 delta chain isoform X1 [K06450]
101359660: T-cell surface glycoprotein CD3 epsilon chain isoform X1 [K06451]
101352744: T-cell surface glycoprotein CD3 gamma chain isoform X1 [K06452]
CD4 (101343648): T-cell surface glycoprotein CD4 isoform X3 [K06454]
CD5 (101359242): T-cell surface glycoprotein CD5 [K06455]
CD7 (101359013): T-cell surface glycoprotein CD7 [K06457]
CD8A (101343469): T-cell surface glycoprotein CD8 alpha chain isoform X1 [K06458]
CD8B (101358886): T-cell surface glycoprotein CD8 beta chain [K06459]
CD9 (101349578): CD9 antigen [K06460]
101357920: integrin alpha-M isoform X2 [K06461]
CD19 (101357503): B-lymphocyte antigen CD19 [K06465]
MS4A1 (101353458): B-lymphocyte antigen CD20 isoform X1 [K06466]
CD22 (101347965): B-cell receptor CD22 isoform X1 [K06467]
101351344: CD33 antigen [K06473]
CD34 (101341068): hematopoietic progenitor cell antigen CD34 [K06474]
CD37 (101353326): CD37 antigen [K06475]
ITGA2B (101348507): integrin alpha-IIb [K06476]
ITGA1 (101348015): integrin alpha-1 [K06480]
ITGA2 (101358848): integrin alpha-2 [K06481]
ITGA3 (101356045): integrin alpha-3 [K06482]
ITGA4 (101351755): integrin alpha-4 [K06483]
ITGA5 (101340808): integrin alpha-5 [K06484]
ITGA6 (101342079): integrin alpha-6 isoform X1 [K06485]
ITGB3 (101359355): integrin beta-3 [K06493]
FCGR1A (101342556): LOW QUALITY PROTEIN: high affinity immunoglobulin gamma Fc receptor I [K06498]
TFRC (101357703): transferrin receptor protein 1 isoform X1 [K06503]
GYPA (111821017): glycophorin A [K06575]
101342567: HLA class II histocompatibility antigen, DP beta 1 chain [K06752]
101342571: HLA class II histocompatibility antigen, DP beta 1 chain-like [K06752]
101342817: HLA class II histocompatibility antigen, DP alpha 1 chain isoform X2 [K06752]
101343065: HLA class II histocompatibility antigen, DO alpha chain [K06752]
101343312: HLA class II histocompatibility antigen, DM alpha chain isoform X1 [K06752]
101343573: HLA class II histocompatibility antigen, DM beta chain [K06752]
101344101: LOW QUALITY PROTEIN: boLa class II histocompatibility antigen, DQB*0101 beta chain-like [K06752]
101345015: boLa class II histocompatibility antigen, DQB*0101 beta chain-like [K06752]
101345267: HLA class II histocompatibility antigen, DQ alpha 2 chain-like [K06752]
101345522: HLA class II histocompatibility antigen, DR alpha chain [K06752]
101348755: HLA class II histocompatibility antigen, DP alpha 1 chain-like [K06752]
101361245: LOW QUALITY PROTEIN: DLA class II histocompatibility antigen, DR-1 beta chain-like [K06752]
THPO (101356566): thrombopoietin [K06854]
111820845: LOW QUALITY PROTEIN: uncharacterized protein LOC111820845 [K06856]
ANPEP (101352760): aminopeptidase N [K11140; EC 3.4.11.2]
